One subsystem of 53378.3 (emmamglass/ProbioticsAndWomensHealth), a genome-scale metabolic model of Mycobacterium paraffinicum: 10 reactions and 28 genes.
The model file names no subsystems; reactions are grouped by the subsystem or pathway that their identifiers have in BiGG, VMH, KEGG or MetaCyc, so a group may be only a fragment of its pathway.
Identifiers like paus:NCTC13651_01383 are KEGG genes, often of other species, which seem to stand in for this genome's matching genes.

1. 4-hydroxybutanoate:NADP+ oxidoreductase, EC 1.1.1.-, 1.1.1.co, 1.2.1.16
   4-Oxobutanoate + NADPH + H+ <=> 4-Hydroxybutanoate + NADP  (cytosol)
   Genes: paus:NCTC13651_01383

2. RXN-8889, EC 2.8.3.-
   Acetyl-CoA + 4-Hydroxybutanoate <=> 4-Hydroxybutyryl-CoA + Acetate  (cytosol)
   Genes: dal:Dalk_4382 or mtp:Mthe_0086 or dbr:Deba_0084 or bvc:CEP68_05000

3. (E)-Glutaconate CoA-transferase, EC 2.8.3.12
   (S)-2-Hydroxyglutarate + Acetyl-CoA <=> 2-Hydroxyglutaryl-CoA + Acetate  (cytosol)
   Genes: sini:GT972_08450 or myo:OEM_05250

4. (S)-2-Hydroxy-2-Methyl-3-Oxobutanoate Carboxy-Lyase, EC 4.1.1.5
   H+ + (2S)-2-hydroxy-2-methyl-3-oxobutanoate => (-)-acetoin + CO2  (cytosol)
   Genes: mmi:MMAR_1507

5. (R)-Acetoin:NAD+ oxidoreductase, EC 1.1.1.303
   NAD + (-)-acetoin <=> NADH + H+ + DTYL  (cytosol)
   Genes: scw:TU94_03715 or bsm:BSM4216_0612 or mhyd:GTQ55_06805 or amyy:YIM_25895 or dtm:BJL86_2718 or micc:AUP74_02744

6. Acetoin:NAD+ oxidoreductase, EC 1.1.1.-, 1.1.1.304, 1.1.1.5
   ACTN + NAD <=> DTYL + NADH + H+  (cytosol)
   Genes: sami:SAMIE_1032590 or mpq:ABA45_15125 or mmal:CKJ54_00390 or ege:EM595_0915 or sphr:BSY17_3782 or scw:TU94_03715 or cmb:CSW64_18790 or pset:THL1_4406 or btei:WS51_05560 or bsm:BSM4216_0612 or naj:B1756_15500 or amyy:YIM_25895 or dtm:BJL86_2718 or maad:AZF01_15185

7. butanal dehydrogenase, EC 1.2.1.10, 1.2.1.57, 1.2.1.87
   Butanal + NAD + CoA <=> NADH + H+ + Butyryl-CoA  (cytosol)
   Genes: mmm:W7S_02625 or mkn:MKAN_22935 or mll:B1R94_19670

8. (S,S)-Butane-2,3-diol:NAD+ oxidoreductase, EC 1.1.1.76
   (S,S)-2,3-Butanediol + NAD <=> NADH + H+ + ACTN  (cytosol)
   Genes: sami:SAMIE_1032590 or mpq:ABA45_15125 or mmal:CKJ54_00390 or ege:EM595_0915 or sphr:BSY17_3782 or scw:TU94_03715 or cmb:CSW64_18790 or pset:THL1_4406 or btei:WS51_05560 or bsm:BSM4216_0612 or naj:B1756_15500 or amyy:YIM_25895 or dtm:BJL86_2718 or maad:AZF01_15185

9. (R,R)-Butane-2,3-diol:NAD+ oxidoreductase, EC 1.1.1.4
   BDOH + NAD <=> NADH + H+ + ACTN  (cytosol)
   Genes: scw:TU94_03715 or bsm:BSM4216_0612 or mhyd:GTQ55_06805 or amyy:YIM_25895 or dtm:BJL86_2718 or micc:AUP74_02744

10. Acetoacetate:CoA ligase (AMP-forming), EC 6.2.1.16
   ATP + CoA + Acetoacetate => PPi + AMP + H+ + Acetoacetyl-CoA  (cytosol)
   Genes: mshg:MSG_00576

Subsystem: Butanoate metabolism